CDP-diacylglycerol biosynthesis in Chunga burmeisteri

Class: Phospholipid metabolism. Proteins placed by automatic annotation (unreviewed entries).

Sub-pathway: CDP-diacylglycerol from sn-glycerol 3-phosphate
Step 3 of 3: phosphatidate cytidylyltransferase (EC 2.7.7.41). Genes: Cds1 (CHUBUR_R04184, A0A7K5GKS4)
  a 1,2-diacyl-sn-glycero-3-phosphate + CTP + H(+) = a CDP-1,2-diacyl-sn-glycerol + diphosphate [RHEA:16229]
  1-octadecanoyl-2-(4Z,7Z,10Z,13Z,16Z,19Z-docosahexaenoyl)-sn-glycero-3-phosphate + CTP + H(+) = 1-octadecanoyl-2-(4Z,7Z,10Z,13Z,16Z,19Z-docosahexaenoyl)-sn-glycero-3-cytidine-5'-diphosphate + diphosphate [RHEA:45668]
  1-hexadecanoyl-2-(5Z,8Z,11Z,14Z-eicosatetraenoyl)-sn-glycero-3-phosphate + CTP + H(+) = 1-hexadecanoyl-2-(5Z,8Z,11Z,14Z-eicosatetraenoyl)-sn-glycero-3-cytidine-5'-diphosphate + diphosphate [RHEA:45652]
  1,2-di-(9Z-octadecenoyl)-sn-glycero-3-phosphate + CTP + H(+) = 1,2-di-(9Z-octadecenoyl)-sn-glycero-3-cytidine-5'-diphosphate + diphosphate [RHEA:45676]
  1-octadecanoyl-2-(5Z,8Z,11Z,14Z-eicosatetraenoyl)-sn-glycero-3-phosphate + CTP + H(+) = 1-octadecanoyl-2-(5Z,8Z,11Z,14Z-eicosatetraenoyl)-sn-glycero-3-cytidine-5'-diphosphate + diphosphate [RHEA:45648]
  1,2-di-(9Z,12Z-octadecadienoyl)-sn-glycero-3-phosphate + CTP + H(+) = 1,2-di-(9Z,12Z-octadecadienoyl)-sn-glycero-3-cytidine-5'-diphosphate + diphosphate [RHEA:45672]
  1,2-di-(5Z,8Z,11Z,14Z)-eicosatetraenoyl-sn-glycero-3-phosphate + CTP + H(+) = 1,2-di-(5Z,8Z,11Z,14Z-eicosatetraenoyl)-sn-glycero-3-cytidine-5'-diphosphate + diphosphate [RHEA:45656]
  1-octadecanoyl-2-(9Z-octadecenoyl)-sn-glycero-3-phosphate + CTP + H(+) = 1-octadecanoyl-2-(9Z-octadecenoyl)-sn-glycero-3-cytidine-5'-diphosphate + diphosphate [RHEA:45664]
  1-octadecanoyl-2-(9Z,12Z-octadecadienoyl)-sn-glycero-3-phosphate + CTP + H(+) = 1-octadecanoyl-2-(9Z,12Z-octadecadienoyl)-sn-glycero-3-cytidine-5'-diphosphate + diphosphate [RHEA:45660]
Step 3 of 3: phosphatidate cytidylyltransferase (EC 2.7.7.41). Genes: Cds2 (CHUBUR_R07096, A0A7K5GU49)
  a 1,2-diacyl-sn-glycero-3-phosphate + CTP + H(+) = a CDP-1,2-diacyl-sn-glycerol + diphosphate [RHEA:16229]
  1-octadecanoyl-2-(4Z,7Z,10Z,13Z,16Z,19Z-docosahexaenoyl)-sn-glycero-3-phosphate + CTP + H(+) = 1-octadecanoyl-2-(4Z,7Z,10Z,13Z,16Z,19Z-docosahexaenoyl)-sn-glycero-3-cytidine-5'-diphosphate + diphosphate [RHEA:45668]
  1,2-di-(9Z-octadecenoyl)-sn-glycero-3-phosphate + CTP + H(+) = 1,2-di-(9Z-octadecenoyl)-sn-glycero-3-cytidine-5'-diphosphate + diphosphate [RHEA:45676]
  1,2-di-(5Z,8Z,11Z,14Z)-eicosatetraenoyl-sn-glycero-3-phosphate + CTP + H(+) = 1,2-di-(5Z,8Z,11Z,14Z-eicosatetraenoyl)-sn-glycero-3-cytidine-5'-diphosphate + diphosphate [RHEA:45656]
  1-octadecanoyl-2-(9Z-octadecenoyl)-sn-glycero-3-phosphate + CTP + H(+) = 1-octadecanoyl-2-(9Z-octadecenoyl)-sn-glycero-3-cytidine-5'-diphosphate + diphosphate [RHEA:45664]
  1-octadecanoyl-2-(5Z,8Z,11Z,14Z-eicosatetraenoyl)-sn-glycero-3-phosphate + CTP + H(+) = 1-octadecanoyl-2-(5Z,8Z,11Z,14Z-eicosatetraenoyl)-sn-glycero-3-cytidine-5'-diphosphate + diphosphate [RHEA:45648]
  1,2-di-(9Z,12Z-octadecadienoyl)-sn-glycero-3-phosphate + CTP + H(+) = 1,2-di-(9Z,12Z-octadecadienoyl)-sn-glycero-3-cytidine-5'-diphosphate + diphosphate [RHEA:45672]
  1-hexadecanoyl-2-(5Z,8Z,11Z,14Z-eicosatetraenoyl)-sn-glycero-3-phosphate + CTP + H(+) = 1-hexadecanoyl-2-(5Z,8Z,11Z,14Z-eicosatetraenoyl)-sn-glycero-3-cytidine-5'-diphosphate + diphosphate [RHEA:45652]
  1-octadecanoyl-2-(9Z,12Z-octadecadienoyl)-sn-glycero-3-phosphate + CTP + H(+) = 1-octadecanoyl-2-(9Z,12Z-octadecadienoyl)-sn-glycero-3-cytidine-5'-diphosphate + diphosphate [RHEA:45660]

Not placed at a step:
Other members. Genes: Tamm41 (CHUBUR_R05604, A0A7K5GUP9)
